Glycolysis in Runella defluvii

Class: Carbohydrate degradation. Proteins placed by automatic annotation (unreviewed entries).

Sub-pathway: D-glyceraldehyde 3-phosphate and glycerone phosphate from D-glucose
Step 2 of 4: glucose-6-phosphate isomerase (EC 5.3.1.9). Genes: pgi (FHS57_002157, A0A7W5ZLX5)
  alpha-D-glucose 6-phosphate = beta-D-fructose 6-phosphate [RHEA:11816]
Step 3 of 4: 6-phosphofructokinase (EC 2.7.1.11). Genes: pfkA (FHS57_004868, A0A7W5ZPV3)
  beta-D-fructose 6-phosphate + ATP = beta-D-fructose 1,6-bisphosphate + ADP + H(+) [RHEA:16109]
Step 4 of 4: fructose-bisphosphate aldolase (EC 4.1.2.13). Genes: FHS57_002542 (A0A7W5ZJN9)
  beta-D-fructose 1,6-bisphosphate = D-glyceraldehyde 3-phosphate + dihydroxyacetone phosphate [RHEA:14729]

Sub-pathway: D-glyceraldehyde 3-phosphate from glycerone phosphate
Step 1 of 1: triose-phosphate isomerase (EC 5.3.1.1). Genes: tpiA (FHS57_005669, A0A7W5ZQ62)
  D-glyceraldehyde 3-phosphate = dihydroxyacetone phosphate [RHEA:18585]

Sub-pathway: pyruvate from D-glyceraldehyde 3-phosphate
Step 2 of 5: phosphoglycerate kinase (EC 2.7.2.3). Genes: pgk (FHS57_002710, A0A7W5ZKU3)
  (2R)-3-phosphoglycerate + ATP = (2R)-3-phospho-glyceroyl phosphate + ADP [RHEA:14801]
Step 3 of 5: phosphoglycerate mutase (2,3-diphosphoglycerate-dependent) (EC 5.4.2.11); phosphoglycerate mutase (2,3-diphosphoglycerate-independent) (EC 5.4.2.12). Genes: gpmI (FHS57_001735, A0A7W5ZI66)
  (2R)-2-phosphoglycerate = (2R)-3-phosphoglycerate [RHEA:15901]
Step 4 of 5: phosphopyruvate hydratase (EC 4.2.1.11). Genes: eno (FHS57_001738, A0A7W5ZIE8)
  (2R)-2-phosphoglycerate = phosphoenolpyruvate + H2O [RHEA:10164]
Step 5 of 5: pyruvate kinase (EC 2.7.1.40). Genes: FHS57_003068 (A0A7W5ZKL5)
  pyruvate + ATP = phosphoenolpyruvate + ADP + H(+) [RHEA:18157]
